MapMan bin: External stimuli response > toxic compounds > arsenic > glutathione-mediated detoxification
Species: Lolium perenne
Database: MapMan bin assignment (PLAZA 5.0)
Identifier: 26.7.2.3
Parent bin: External stimuli response > toxic compounds > arsenic
Child terms with annotated genes: External stimuli response > toxic compounds > arsenic > glutathione-mediated detoxification > phytochelatin synthase (PCS) (1); External stimuli response > toxic compounds > arsenic > glutathione-mediated detoxification > class lambda glutathione S-transferase (4)

External stimuli response > toxic compounds > arsenic > glutathione-mediated detoxification > phytochelatin synthase (PCS) (1):
V3.Lp_chr7_0.1G2498

External stimuli response > toxic compounds > arsenic > glutathione-mediated detoxification > class lambda glutathione S-transferase (4):
V3.Lp_chr4_0G19440 V3.Lp_chr4_0G19432 V3.Lp_chr4_0G19468 V3.Lp_chr4_0G19444
